# Bacterial secretion system - Sulfurihydrogenibium azorense
KEGG pathway saf03070
Organism: Sulfurihydrogenibium azorense (Prokaryotes > Bacteria > Aquificota > Sulfurihydrogenibium)
Derived from the reference map by orthology, which does not show that the pathway is active here.
Class: Environmental Information Processing > Membrane transport

Gram-negative bacteria secrete a wide range of proteins whose functions include biogenesis of organelles, such as pilli and flagella, nutrient acquisition, virulence, and efflux of drugs and other toxins. Six distinct secretion systems have been shown to mediate protein export through the inner and outer membranes of Gram-negative bacteria. These pathways are highly conserved throughout the Gram-negative bacterial species. In Gram-positive bacteria, secreted proteins are commonly translocated across the single membrane by the Sec pathway or the two-arginine (Tat) pathway.

Genes:
* SULAZ_1236: outer membrane efflux protein [K12340]
* SULAZ_1241: outer membrane efflux protein [K12340]
* secD (SULAZ_1130): protein-export membrane protein SecD [K03072]
* secF (SULAZ_1129): protein-export membrane protein SecF [K03074]
* secE (SULAZ_1769): preprotein translocase, SecE subunit [K03073]
* secG (SULAZ_1523): preprotein translocase, SecG subunit [K03075]
* secY (SULAZ_1735): preprotein translocase, SecY subunit [K03076]
* yajC (SULAZ_0880): preprotein translocase, YajC subunit [K03210]
* SULAZ_0535: 60 kDa inner-membrane protein [K03217]
* secA (SULAZ_0200): preprotein translocase, SecA subunit [K03070; EC 7.4.2.8]
* ftsY (SULAZ_0879): signal recognition particle-docking protein FtsY [K03110]
* ffh (SULAZ_1024): signal recognition particle protein [K03106; EC 3.6.5.4]
* SULAZ_0772: conserved domain protein [K03116]
* tatB (SULAZ_0594): twin arginine-targeting protein translocase TatB [K03117]
* tatC (SULAZ_0593): twin arginine-targeting protein translocase TatC [K03118]
